AMP biosynthesis via de novo pathway in Planifilum fulgidum

Class: Purine metabolism. Proteins placed by automatic annotation (unreviewed entries).

Sub-pathway: AMP from IMP
Step 1 of 2: adenylosuccinate synthase (EC 6.3.4.4). Genes: purA (SAMN04488025_10540, A0A1I2LIV3)
  IMP + L-aspartate + GTP = N(6)-(1,2-dicarboxyethyl)-AMP + GDP + phosphate + 2 H(+) [RHEA:15753]
Step 2 of 2: adenylosuccinate lyase (EC 4.3.2.2). Genes: SAMN04488025_10313 (A0A1I2KST1)
  N(6)-(1,2-dicarboxyethyl)-AMP = fumarate + AMP [RHEA:16853]
  (2S)-2-[5-amino-1-(5-phospho-beta-D-ribosyl)imidazole-4-carboxamido]succinate = 5-amino-1-(5-phospho-beta-D-ribosyl)imidazole-4-carboxamide + fumarate [RHEA:23920]
